Organism: Bos taurus

Ligands in cell-cell communication lists:
1. MDK: listed by ConnectomeDB2025; inferred from the human pair; PMID 36178190
2. PTN (Pleiotrophin): listed by ConnectomeDB2025; inferred from the human pair; PMID 36178190
3. TAFA2: listed by ConnectomeDB2025; inferred from the human pair; PMID 36178190
4. TAFA5 (Chemokine-like protein TAFA-5): listed by ConnectomeDB2025; inferred from the human pair; PMID 36178190

Receptor: RNF167